7-cyano-7-deazaguanine biosynthesis in Leptospira johnsonii

Class: Purine metabolism. Proteins placed by automatic annotation (unreviewed entries).

Member: 6-carboxytetrahydropterin synthase (EC 4.1.2.50). Genes: LPTSP1_17470 (A0A2P2D291), ptpS (LPTSP1_24550, A0A2P2D474)
  7,8-dihydroneopterin 3'-triphosphate + H2O = 6-carboxy-5,6,7,8-tetrahydropterin + triphosphate + acetaldehyde + 2 H(+) [RHEA:27966]
Member: 7-carboxy-7-deazaguanine synthase (EC 4.3.99.3). Genes: queE (LPTSP1_29750, A0A2P2D5T3)
  6-carboxy-5,6,7,8-tetrahydropterin + H(+) = 7-carboxy-7-carbaguanine + NH4(+) [RHEA:27974]
Member: 7-cyano-7-deazaguanine synthase (EC 6.3.4.20). Genes: queC (LPTSP1_24560, A0A2P2D476)
  7-carboxy-7-carbaguanine + NH4(+) + 2 ATP = 7-cyano-7-carbaguanine + 2 AMP + 2 diphosphate + 2 H(+) [RHEA:27982]
